Organism: Desulfonauticus submarinus. Proteins placed by automatic annotation (unreviewed entries).

Member: enoyl-[acyl-carrier-protein] reductase (NADH) (EC 1.3.1.9). Genes: SAMN04488516_11510 (A0A1H0FXG0)
  a 2,3-saturated acyl-[ACP] + NAD(+) = a (2E)-enoyl-[ACP] + NADH + H(+) [RHEA:10240]
Member: beta-ketoacyl-[acyl-carrier-protein] synthase III (EC 2.3.1.180). Genes: fabH (SAMN04488516_11226, A0A1H0FF73)
  malonyl-[ACP] + acetyl-CoA + H(+) = 3-oxobutanoyl-[ACP] + CO2 + CoA [RHEA:12080]
Member: 3-oxoacyl-[acyl-carrier-protein] reductase (EC 1.1.1.100). Genes: SAMN04488516_11225 (A0A1H0FG53)
  a (3R)-hydroxyacyl-[ACP] + NADP(+) = a 3-oxoacyl-[ACP] + NADPH + H(+) [RHEA:17397]
Member: beta-ketoacyl-[acyl-carrier-protein] synthase I (EC 2.3.1.41); beta-ketoacyl-[acyl-carrier-protein] synthase II (EC 2.3.1.179). Genes: SAMN04488516_11223 (A0A1H0FF14)
  a fatty acyl-[ACP] + malonyl-[ACP] + H(+) = a 3-oxoacyl-[ACP] + holo-[ACP] + CO2 [RHEA:22836]
  (9Z)-hexadecenoyl-[ACP] + malonyl-[ACP] + H(+) = 3-oxo-(11Z)-octadecenoyl-[ACP] + holo-[ACP] + CO2 [RHEA:55040]
Other members. Genes: acpP (SAMN04488516_11224, A0A1H0FG29), acpP (SAMN04488516_11418, A0A1H0FTC6)

Pathway: fatty acid biosynthesis (lipid metabolism) in Desulfonauticus submarinus.
